Organism: Helicobacter hepaticus ATCC 51449. Proteins placed by automatic annotation (unreviewed entries).

Member: epoxyqueuosine reductase (EC 1.17.99.6). Genes: HH_1180 (Q7VGY7)
  epoxyqueuosine(34) in tRNA + AH2 = queuosine(34) in tRNA + A + H2O [RHEA:32159]

Pathway: tRNA-queuosine biosynthesis (trna modification) in Helicobacter hepaticus ATCC 51449.
